Organism: Streptomyces malaysiensis. Proteins placed by automatic annotation (unreviewed entries).

Member: D-alanine--D-alanine ligase (EC 6.3.2.4). Genes: ddl (SMF913_28110, A0A2J7YX96)
  2 D-alanine + ATP = D-alanyl-D-alanine + ADP + phosphate + H(+) [RHEA:11224]
Member: UDP-N-acetylmuramate dehydrogenase (EC 1.3.1.98). Genes: murB (SMF913_29171, A0A2J7Z099)
  UDP-N-acetyl-alpha-D-muramate + NADP(+) = UDP-N-acetyl-3-O-(1-carboxyvinyl)-alpha-D-glucosamine + NADPH + H(+) [RHEA:12248]
Member: UDP-N-acetylmuramoyl-L-alanine--D-glutamate ligase (EC 6.3.2.9). Genes: murD (SMF913_12703, A0A2J7Z8S5)
  UDP-N-acetyl-alpha-D-muramoyl-L-alanine + D-glutamate + ATP = UDP-N-acetyl-alpha-D-muramoyl-L-alanyl-D-glutamate + ADP + phosphate + H(+) [RHEA:16429]
Member: UDP-N-acetylglucosamine 1-carboxyvinyltransferase (EC 2.5.1.7). Genes: murA (SMF913_13804, A0A291SQW8)
  phosphoenolpyruvate + UDP-N-acetyl-alpha-D-glucosamine = UDP-N-acetyl-3-O-(1-carboxyvinyl)-alpha-D-glucosamine + phosphate [RHEA:18681]
Member: UDP-N-acetylmuramate--L-alanine ligase (EC 6.3.2.8). Genes: murC (SMF913_27680, A0A2J7YW12)
  UDP-N-acetyl-alpha-D-muramate + L-alanine + ATP = UDP-N-acetyl-alpha-D-muramoyl-L-alanine + ADP + phosphate + H(+) [RHEA:23372]
Member: UDP-N-acetylmuramoyl-L-alanyl-D-glutamate--2,6-diaminopimelate ligase (EC 6.3.2.13). Genes: murE (SMF913_12706, A0A2J7Z8S4)
  UDP-N-acetyl-alpha-D-muramoyl-L-alanyl-D-glutamate + meso-2,6-diaminopimelate + ATP = UDP-N-acetyl-alpha-D-muramoyl-L-alanyl-gamma-D-glutamyl-meso-2,6-diaminopimelate + ADP + phosphate + H(+) [RHEA:23676]
Member: UDP-N-acetylmuramoyl-tripeptide--D-alanyl-D-alanine ligase (EC 6.3.2.10). Genes: murF (SMF913_12705, A0A2J7Z8S6)
  D-alanyl-D-alanine + UDP-N-acetyl-alpha-D-muramoyl-L-alanyl-gamma-D-glutamyl-meso-2,6-diaminopimelate + ATP = UDP-N-acetyl-alpha-D-muramoyl-L-alanyl-gamma-D-glutamyl-meso-2,6-diaminopimeloyl-D-alanyl-D-alanine + ADP + phosphate + H(+) [RHEA:28374]
Member: phospho-N-acetylmuramoyl-pentapeptide-transferase (EC 2.7.8.13). Genes: mraY (SMF913_12704, A0A291SN21)
  UDP-N-acetyl-alpha-D-muramoyl-L-alanyl-gamma-D-glutamyl-meso-2,6-diaminopimeloyl-D-alanyl-D-alanine + di-trans,octa-cis-undecaprenyl phosphate = di-trans,octa-cis-undecaprenyl diphospho-N-acetyl-alpha-D-muramoyl-L-alanyl-D-glutamyl-meso-2,6-diaminopimeloyl-D-alanyl-D-alanine + UMP [RHEA:28386]
Member: undecaprenyldiphospho-muramoylpentapeptide beta-N-acetylglucosaminyltransferase (EC 2.4.1.227). Genes: murG (SMF913_12701, A0A291SN41)
  di-trans,octa-cis-undecaprenyl diphospho-N-acetyl-alpha-D-muramoyl-L-alanyl-D-glutamyl-meso-2,6-diaminopimeloyl-D-alanyl-D-alanine + UDP-N-acetyl-alpha-D-glucosamine = di-trans,octa-cis-undecaprenyl diphospho-[N-acetyl-alpha-D-glucosaminyl-(1->4)]-N-acetyl-alpha-D-muramoyl-L-alanyl-D-glutamyl-meso-2,6-diaminopimeloyl-D-alanyl-D-alanine + UDP + H(+) [RHEA:31227]
Member: lipid II isoglutaminyl synthase (glutamine-hydrolyzing) (EC 6.3.5.13); glutaminase (EC 3.5.1.2). Genes: gatD (SMF913_26797, A0A291T1W1)
  beta-D-GlcNAc-(1->4)-Mur2Ac(oyl-L-Ala-gamma-D-Glu-L-Lys-D-Ala-D-Ala)-di-trans,octa-cis-undecaprenyl diphosphate + L-glutamine + ATP + H2O = beta-D-GlcNAc-(1->4)-Mur2Ac(oyl-L-Ala-D-isoglutaminyl-L-Lys-D-Ala-D-Ala)-di-trans,octa-cis-undecaprenyl diphosphate + L-glutamate + ADP + phosphate + H(+) [RHEA:57928]
  L-glutamine + H2O = L-glutamate + NH4(+) [RHEA:15889]
Member: lipid II isoglutaminyl synthase (glutamine-hydrolyzing) (EC 6.3.5.13). Genes: murT (SMF913_26796, A0A291T1V2)
  beta-D-GlcNAc-(1->4)-Mur2Ac(oyl-L-Ala-gamma-D-Glu-L-Lys-D-Ala-D-Ala)-di-trans,octa-cis-undecaprenyl diphosphate + L-glutamine + ATP + H2O = beta-D-GlcNAc-(1->4)-Mur2Ac(oyl-L-Ala-D-isoglutaminyl-L-Lys-D-Ala-D-Ala)-di-trans,octa-cis-undecaprenyl diphosphate + L-glutamate + ADP + phosphate + H(+) [RHEA:57928]
  beta-D-GlcNAc-(1->4)-Mur2Ac(oyl-L-Ala-gamma-D-O-P-Glu-L-Lys-D-Ala-D-Ala)-di-trans,octa-cis-undecaprenyl diphosphate + NH4(+) = beta-D-GlcNAc-(1->4)-Mur2Ac(oyl-L-Ala-D-isoglutaminyl-L-Lys-D-Ala-D-Ala)-di-trans,octa-cis-undecaprenyl diphosphate + phosphate + H(+) [RHEA:57932]
  beta-D-GlcNAc-(1->4)-Mur2Ac(oyl-L-Ala-gamma-D-Glu-L-Lys-D-Ala-D-Ala)-di-trans,octa-cis-undecaprenyl diphosphate + ATP = beta-D-GlcNAc-(1->4)-Mur2Ac(oyl-L-Ala-gamma-D-O-P-Glu-L-Lys-D-Ala-D-Ala)-di-trans,octa-cis-undecaprenyl diphosphate + ADP [RHEA:59488]
Other members. Genes: SMF913_28209 (A0A2J7YXH7), SMF913_12767 (A0A2J7Z8Z4), SMF913_13971 (A0A2J7ZCE3), SMF913_14103 (A0A2J7ZCT8), SMF913_14044 (A0A2J7ZCU6)

Pathway: peptidoglycan biosynthesis (cell wall biogenesis) in Streptomyces malaysiensis.
